RNA biosynthesis > RNA polymerase III-dependent transcription > TFIIIc transcription factor complex > component TFC7/Tau55
Lotus japonicus, MapMan bin assignment (MapMan store resource 543)

Identifier: 15.4.4.5
Parent bin: RNA biosynthesis > RNA polymerase III-dependent transcription > TFIIIc transcription factor complex

Genes assigned to this bin (2):
- lotjagi1g1v0296600
- lotjagi3g1v0263900
